# Nitrogen metabolism - Xanthomonas rydalmerensis
KEGG pathway xry00910
Organism: Xanthomonas rydalmerensis (Prokaryotes > Bacteria > other Gammaproteobacteria > Xanthomonas)
Derived from the reference map by orthology, which does not show that the pathway is active here.
Only part of this genome's gene assignments is listed here.
Class: Metabolism > Energy metabolism

The biological process of the nitrogen cycle is a complex interplay among different microorganisms catalyzing different reactions, where nitrogen is found in various oxidation states ranging from +5 in nitrate to -3 in ammonia. The core nitrogen cycle involves four reduction pathways and two oxidation pathways. Nitrogen fixation is the process of reducing atmospheric molecular nitrogen to ammonia, a biologically useful reduced form incorporated into amino acids and other vital compounds. The ability of fixing atmospheric nitrogen by the nitrogenase enzyme complex is present in restricted prokaryotes (diazotrophs). The other reduction pathways are assimilatory nitrate reduction and dissimilatory nitrate reduction both for conversion to ammonia, and denitrification. Denitrification is a respiration in which nitrate or nitrite is reduced as a terminal electron acceptor under low oxygen or anoxic conditions, producing gaseous nitrogen compounds (N2, NO and N2O) to the atmosphere. The two oxidation pathways are nitrification and anaerobic ammonium oxidation (anammox). Nitrification is the oxidation of ammonia (NH3) with oxygen into nitrite followed by the oxidation of nitrite into nitrate. The first step is performed by ammonia-oxidizing microorganisms (e.g., Nitrosomonas and Nitrosococcus) and the second step by nitrite-oxidizing microorganisms (e.g., Nitrobacter). Anammox is a biochemical process of oxidizing ammonium (NH4+) into dinitrogen gas (N2) using nitrite as an electron acceptor. It occurs in the anammoxosome, a membrane bound compartment inside the cytoplasm, of anammox bacteria (e.g., Planctomycetes).

Reactions:
Ammonia => L-Glutamine. ATP + L-Glutamate + Ammonia <=> ADP + Orthophosphate + L-Glutamine (R00253, EC 6.3.1.2). Catalysed by glutamine synthetase: QN244_07725.
L-Glutamate <=> Ammonia. L-Glutamate + NADP+ + H2O <=> 2-Oxoglutarate + Ammonia + NADPH + H+ (R00248, EC 1.4.1.13). Catalysed by glutamate synthase (NADPH) large chain: gltB (QN244_00735).
L-Glutamine => L-Glutamate. 2 L-Glutamate + NADP+ <=> L-Glutamine + 2-Oxoglutarate + NADPH + H+ (R00114, EC 1.4.1.13). Catalysed by glutamate synthase (NADPH) large chain: gltB.
CO2 => HCO3-. HCO3- + H+ <=> CO2 + H2O (R10092, EC 4.2.1.1). Catalysed by carbonic anhydrase: can (QN244_09100).
